Taurine biosynthesis in Tursiops truncatus

Class: Organosulfur biosynthesis. Proteins placed by automatic annotation (unreviewed entries).

Sub-pathway: hypotaurine from L-cysteine
Step 1 of 2: cysteine dioxygenase (EC 1.13.11.20). Genes: CDO1 (A0A6J3R2L2)
  L-cysteine + O2 = 3-sulfino-L-alanine + H(+) [RHEA:20441]
